Pathway: Nicotinate and nicotinamide metabolism - Candida albicans
KEGG pathway cal00760
Organism: Candida albicans (Eukaryotes > Fungi > Ascomycetes > Pichiomycetes)
Genes are placed on KEGG's reference pathway by orthology. The organism may not use every step.
Class: Metabolism > Metabolism of cofactors and vitamins

## NAD biosynthesis, aspartate => quinolinate => NAD (module M00115, partly present)
1. L-Aspartate => Iminoaspartate. Reaction R00481 or R07410 or R07407. No gene is listed for this step.
2. Iminoaspartate => Quinolinate. Reaction R04292. No gene is listed for this step.
3. Quinolinate => Nicotinate D-ribonucleotide. Nicotinate D-ribonucleotide + Diphosphate + CO2 <=> Quinolinate + 5-Phospho-alpha-D-ribose 1-diphosphate (R03348, EC 2.4.2.19). Catalysed by nicotinate-nucleotide pyrophosphorylase (carboxylating): CaO19.5054 (CAALFM_C107840WA).
4. Nicotinate D-ribonucleotide <=> Deamino-NAD+. ATP + Nicotinate D-ribonucleotide <=> Diphosphate + Deamino-NAD+ (R03005, EC 2.7.7.1, 2.7.7.18). Catalysed by nicotinamide mononucleotide adenylyltransferase: CaO19.7499 (CAALFM_CR00350WA); nicotinamide-nucleotide adenylyltransferase: CaO19.4953 (CAALFM_C113270WA).
5. Deamino-NAD+ => NAD+. ATP + Deamino-NAD+ + L-Glutamine + H2O <=> AMP + Diphosphate + NAD+ + L-Glutamate (R00257, EC 6.3.5.1). Catalysed by NAD+ synthase (glutamine-hydrolysing): CaO19.1460 (CAALFM_C201530CA).

## Further reactions
  Succinate semialdehyde => Succinate. Succinate semialdehyde + NAD+ + H2O <=> Succinate + NADH + H+ (R00713, EC 1.2.1.16). Catalysed by succinate-semialdehyde dehydrogenase / glutarate-semialdehyde dehydrogenase: UGA2 (CAALFM_C101810CA), CaO19.345 (CAALFM_C303470WA).
  Succinate semialdehyde => Succinate. Succinate semialdehyde + NADP+ + H2O <=> Succinate + NADPH + H+ (R00714, EC 1.2.1.16, 1.2.1.79). Catalysed by succinate-semialdehyde dehydrogenase / glutarate-semialdehyde dehydrogenase: UGA2, CaO19.345.
  Nicotinate D-ribonucleotide <=> Nicotinate. Nicotinate D-ribonucleotide + Diphosphate + ADP + Orthophosphate <=> Nicotinate + 5-Phospho-alpha-D-ribose 1-diphosphate + ATP + H2O + H+ (R01724, EC 6.3.4.21). Catalysed by nicotinate phosphoribosyltransferase: NPT1 (CAALFM_C704040CA).
  Nicotinate D-ribonucleotide => Nicotinate D-ribonucleoside. Nicotinate D-ribonucleotide + H2O <=> Nicotinate D-ribonucleoside + Orthophosphate (R03346, EC 3.1.3.5, 3.1.3.-). Catalysed by 5'/3'-nucleotidase: PHO100 (CAALFM_C107430WA); IMP and pyridine-specific 5'-nucleotidase: ISN1 (CAALFM_C101650WA); pyrimidine and pyridine-specific 5'-nucleotidase: CaO19.3922 (CAALFM_C504360CA).
  Nicotinate D-ribonucleoside <=> Nicotinate. Nicotinate D-ribonucleoside + Orthophosphate <=> Nicotinate + alpha-D-Ribose 1-phosphate + H+ (R02295, EC 2.4.2.1). Catalysed by purine-nucleoside phosphorylase: PNP1 (CAALFM_C303180CA).
  Nicotinate D-ribonucleoside => Nicotinate D-ribonucleotide. Nicotinate D-ribonucleotide + ADP <=> Nicotinate D-ribonucleoside + ATP (R03347, EC 2.7.1.173). Catalysed by nicotinamide/nicotinate riboside kinase: CaO19.511 (CAALFM_CR04230WA).
  Nicotinate D-ribonucleoside => Nicotinate. Nicotinate D-ribonucleoside + H2O <=> Nicotinate + D-Ribose (R10046, EC 3.2.2.3). Catalysed by uridine nucleosidase: CaO19.1888 (CAALFM_C207430CA).
  Deamino-NAD+ => Nicotinate D-ribonucleotide. Deamino-NAD+ + H2O <=> AMP + Nicotinate D-ribonucleotide (R03004, EC 3.6.1.22). Catalysed by NAD+ diphosphatase: CaO19.3482 (CAALFM_C602410WA).
  Nicotinamide => Nicotinate. Nicotinamide + H2O <=> Nicotinate + Ammonia (R01268, EC 3.5.1.19). Catalysed by nicotinamidase: PNC1 (CAALFM_C703520WA).
  NAD+ => Nicotinamide D-ribonucleotide. NAD+ + H2O <=> AMP + Nicotinamide D-ribonucleotide (R00103, EC 3.6.1.22). Catalysed by NAD+ diphosphatase: CaO19.3482.
  Nicotinamide D-ribonucleotide <=> NAD+. ATP + Nicotinamide D-ribonucleotide <=> Diphosphate + NAD+ (R00137, EC 2.7.7.1, 2.7.7.18). Catalysed by nicotinamide mononucleotide adenylyltransferase: CaO19.7499; nicotinamide-nucleotide adenylyltransferase: CaO19.4953.
  NAD+ => NADP+. ATP + NAD+ <=> ADP + NADP+ (R00104, EC 2.7.1.23). Catalysed by NAD+ kinase: CaO19.7393 (CAALFM_C306110CA).
  NAD+ => Nicotinamide. NAD+ + Histone N6-acetyl-L-lysine + H2O <=> Nicotinamide + Histone-L-lysine + O-Acetyl-ADP-ribose + H+ (R10633, EC 2.3.1.286). Catalysed by NAD-dependent protein deacetylase SIR2: HST1 (CAALFM_C109050WA), SIR2 (CAALFM_C201330CA), HST3 (CAALFM_C501340WA), HST2 (CAALFM_CR01800CA); NAD-dependent protein deacetylase sirtuin 5: CaO19.2963 (CAALFM_C102740CA).
  NAD+ => Nicotinamide. NAD+ + Protein N6-acetyl-L-lysine + H2O <=> Nicotinamide + Protein lysine + O-Acetyl-ADP-ribose + H+ (R10634, EC 2.3.1.286). Catalysed by NAD-dependent protein deacetylase SIR2: HST1, SIR2, HST3, HST2; NAD-dependent protein deacetylase sirtuin 5: CaO19.2963.
  Nicotinamide D-ribonucleotide => Nicotinamide-beta-riboside. Nicotinamide D-ribonucleotide + H2O <=> Nicotinamide-beta-riboside + Orthophosphate (R02323, EC 3.1.3.5, 3.1.3.-). Catalysed by 5'/3'-nucleotidase: PHO100; IMP and pyridine-specific 5'-nucleotidase: ISN1; pyrimidine and pyridine-specific 5'-nucleotidase: CaO19.3922.
  Nicotinamide-beta-riboside => Nicotinamide. Nicotinamide-beta-riboside + H2O <=> Nicotinamide + D-Ribose (R01273, EC 3.2.2.3). Catalysed by uridine nucleosidase: CaO19.1888.
  Nicotinamide-beta-riboside <=> Nicotinamide. Nicotinamide-beta-riboside + Orthophosphate <=> Nicotinamide + alpha-D-Ribose 1-phosphate (R02294, EC 2.4.2.1). Catalysed by purine-nucleoside phosphorylase: PNP1.
  Nicotinamide-beta-riboside => Nicotinamide D-ribonucleotide. ATP + Nicotinamide-beta-riboside <=> ADP + Nicotinamide D-ribonucleotide (R02324, EC 2.7.1.22). Catalysed by nicotinamide/nicotinate riboside kinase: CaO19.511.

## Compounds on the reference map, across all species
NAD+; NADP+; Pyruvate; Succinate; L-Aspartate; Glycerone phosphate; Fumarate; Nicotinamide; Propanoate; Succinate semialdehyde; Nicotinate; 4-Aminobutanoate; Nicotinamide D-ribonucleotide; Nicotine; Deamino-NAD+; 2,3-Dimethylmaleate; 6-Hydroxynicotinate; (S)-6-Hydroxynicotine; 2,5-Dihydroxypyridine; Nicotinate D-ribonucleotide; 6-Hydroxypseudooxynicotine; Maleic acid; Maleamate; Methylitaconate; 1-Methylnicotinamide; 2-Methyleneglutarate; (R)-6-Hydroxynicotine; 2,6-Dihydroxypyridine; Nicotinamide-beta-riboside; 2,3,6-Trihydroxypyridine; (2R,3S)-2,3-Dimethylmalate; Quinolinate; 6-Oxo-1,4,5,6-tetrahydronicotinate; Nicotinurate; Iminoaspartate; Nicotinate D-ribonucleoside; N1-Methyl-2-pyridone-5-carboxamide; N1-Methyl-4-pyridone-5-carboxamide; 1-Methylpyrrolinium; 2,6-Dihydroxynicotinate; 2,6-Dihydroxypseudooxynicotine; 4-Methylaminobutyrate; 2,6-Dihydroxy-N-methylmyosmine; Blue pigment; 2-Formylglutarate; (R)-Nicotine; (S)-2-(Hydroxymethyl)glutarate; N-Formylmaleamic acid; 4-Oxo-1-(3-pyridyl)-1-butanone; 3-Succinoylpyridine; 6-Hydroxy-3-succinoylpyridine; Pseudooxynicotine; 3,3'-Bipyridine-2,2',5,5',6,6'-hexol; 5-(N-Methyl-4,5-dihydro-1H-pyrrol-2-yl)pyridin-2-ol; N-Methylmyosmine

## Modules complete in this genome
  NAD biosynthesis, tryptophan => quinolinate => NAD (M00912)

## Related pathways
  Citrate cycle (TCA cycle); Alanine, aspartate and glutamate metabolism; Tryptophan metabolism; Pyruvate metabolism; C5-Branched dibasic acid metabolism

## References
  BEHRMAN EJ and STANIER RY. The bacterial oxidation of nicotinic acid. J Biol Chem 228:923-45 (1957)
  Alhapel A et al. Molecular and functional analysis of nicotinate catabolism in Eubacterium barkeri. Proc Natl Acad Sci U S A 103:12341-6 (2006) doi:10.1073/pnas.0601635103
  Baitsch D et al. Gene cluster on pAO1 of Arthrobacter nicotinovorans involved in degradation of the plant alkaloid nicotine: cloning, purification, and characterization of 2,6-dihydroxypyridine 3-hydroxylase. J Bacteriol 183:5262-7 (2001) doi:10.1128/JB.183.18.5262-5267.2001
  Sachelaru P et al. An alpha/beta-fold C--C bond hydrolase is involved in a central step of nicotine catabolism by Arthrobacter nicotinovorans. J Bacteriol 187:8516-9 (2005) doi:10.1128/JB.187.24.8516-8519.2005
  Gherna RL et al. The bacterial oxidation of nicotine. VI. The metabolism of 2,6-dihydroxypseudooxynicotine. J Biol Chem 240:3669-74 (1965) PMID:5835946
  Galeazzi L et al. Identification of nicotinamide mononucleotide deamidase of the bacterial pyridine nucleotide cycle reveals a novel broadly conserved amidohydrolase family. J Biol Chem 286:40365-75 (2011) doi:10.1074/jbc.M111.275818
